Organism: Propionivibrio dicarboxylicus. Proteins placed by automatic annotation (unreviewed entries).

Sub-pathway: protein N(6)-(lipoyl)lysine from octanoyl-[acyl-carrier-protein]
Step 1 of 2: lipoyl(octanoyl) transferase (EC 2.3.1.181). Genes: lipB (SAMN05660652_00268, A0A1G7VQI4)
  octanoyl-[ACP] + L-lysyl-[protein] = N(6)-octanoyl-L-lysyl-[protein] + holo-[ACP] + H(+) [RHEA:17665]
Step 2 of 2: lipoyl synthase (EC 2.8.1.8). Genes: lipA (SAMN05660652_00269, A0A1G7VQD3)
  [[Fe-S] cluster scaffold protein carrying a second [4Fe-4S](2+) cluster] + N(6)-octanoyl-L-lysyl-[protein] + 2 oxidized [2Fe-2S]-[ferredoxin] + 2 S-adenosyl-L-methionine + 4 H(+) = [[Fe-S] cluster scaffold protein] + N(6)-[(R)-dihydrolipoyl]-L-lysyl-[protein] + 4 Fe(3+) + 2 hydrogen sulfide + 2 5'-deoxyadenosine + 2 L-methionine + 2 reduced [2Fe-2S]-[ferredoxin] [RHEA:16585]

Pathway: protein lipoylation via endogenous pathway (protein modification) in Propionivibrio dicarboxylicus.
